Pathway: Quorum sensing - Paraburkholderia terrae
KEGG pathway pter02024
Organism: Paraburkholderia terrae (Prokaryotes > Bacteria > Betaproteobacteria > Paraburkholderia)
Genes are placed on KEGG's reference pathway by orthology. The organism may not use every step.
Class: Cellular Processes > Cellular community - prokaryotes

Interactions and regulation (reference wiring, genes placed by orthology)
* Key: -> activation, -| inhibition, => induced expression, =| repressed expression, --- binding, -+- dissociation, ..> indirect effect, -/- lost interaction, ... state change.
* C2L65_17550 [lasI] is linked to C2L65_17560 [lasR] via N-3-Oxo-dodecanoyl-L-homoserine lactone
* C2L65_17560 [lasR] => C2L65_17550 [lasI]; C2L65_13950 [trpE]; C2L65_13955 [trpG]
* C2L65_07265 [qseC] -> C2L65_07270 [qseB]; C2L65_10765 [kdpE] (phosphorylation)
* C2L65_07270 [qseB] => C2L65_26385 [flhD] group (C2L65_26385 [flhD], C2L65_15475 [flhD], C2L65_09875 [flhD], C2L65_09885 [flhD]); C2L65_15470 [flhC]/C2L65_26390 [flhC]/C2L65_09880 [flhC]
* C2L65_23595 [rpfF] is linked to C2L65_23590 [gmr] via cis-2-Dodecenoic acid
* C2L65_38400 [crp] group (C2L65_38400 [crp], C2L65_38415 [crp], C2L65_16290 [crp], C2L65_27700 [crp]) => C2L65_02470 [zur]/C2L65_21130 [zur]
* C2L65_09600 [qsmR] => C2L65_15470 [flhC]/C2L65_26390 [flhC]/C2L65_09880 [flhC]; C2L65_26385 [flhD] group

Genes
* hfq (C2L65_09305): RNA chaperone Hfq [K03666]
* C2L65_05885: RNA-binding protein Hfq [K03666]
* C2L65_17550: GNAT family N-acetyltransferase [K13060; EC 2.3.1.184]
* C2L65_17560: LuxR family transcriptional regulator [K18304]
* C2L65_13950: anthranilate synthase component I [K01657; EC 4.1.3.27]
* C2L65_13955: type 1 glutamine amidotransferase [K01658; EC 4.1.3.27]
* C2L65_12965: 3-deoxy-7-phosphoheptulonate synthase [K01626; EC 2.5.1.54]
* C2L65_16355: 3-deoxy-7-phosphoheptulonate synthase [K01626; EC 2.5.1.54]
* C2L65_07265: HAMP domain-containing protein [K07645; EC 2.7.13.3]
* C2L65_07270: DNA-binding response regulator [K07666]
* C2L65_26385: flagellar transcriptional regulator FlhD [K02403]
* C2L65_15475: flagellar transcriptional regulator FlhD [K02403]
* C2L65_09875: flagellar transcriptional regulator FlhD [K02403]
* C2L65_09885: transcriptional regulator [K02403]
* C2L65_15470: flagellar transcriptional regulator FlhC [K02402]
* C2L65_26390: flagellar transcriptional regulator FlhC [K02402]
* C2L65_09880: flagellar transcriptional regulator FlhC [K02402]
* C2L65_10765: two-component system response regulator KdpE [K07667]
* C2L65_26575: antibiotic biosynthesis monooxygenase [K11530; EC 5.3.1.32]
* C2L65_34000: ABC transporter substrate-binding protein [K02055]
* C2L65_17580: ABC transporter substrate-binding protein [K02055]
* C2L65_34625: branched-chain amino acid ABC transporter substrate-binding protein [K02055]
* C2L65_28810: ABC transporter substrate-binding protein [K02055]
* C2L65_32125: spermidine/putrescine ABC transporter substrate-binding protein [K02055]
* C2L65_05415: ABC transporter substrate-binding protein [K02055]
* C2L65_01200: iron ABC transporter substrate-binding protein [K02055]
* C2L65_32450: ABC transporter substrate-binding protein [K02055]
* C2L65_39355: ABC transporter substrate-binding protein [K02055]
* C2L65_22795: spermidine/putrescine ABC transporter substrate-binding protein [K02055]
* C2L65_31095: ABC transporter substrate-binding protein [K02055]
* C2L65_24415: spermidine/putrescine ABC transporter substrate-binding protein [K02055]
* C2L65_34010: ABC transporter permease [K02053]
* C2L65_17595: ABC transporter permease [K02053]
* C2L65_34610: ABC transporter permease [K02053]
* C2L65_32105: ABC transporter permease [K02053]
* C2L65_05405: ABC transporter permease [K02053]
* C2L65_05410: ABC transporter permease [K02053]
* C2L65_01210: ABC transporter permease [K02053]
* C2L65_32425: ABC transporter permease [K02053]
* C2L65_39365: ABC transporter permease [K02053]
* C2L65_31085: ABC transporter permease [K02053]
* C2L65_24405: ABC transporter permease [K02053]
* C2L65_28800: ABC transporter permease [K02053]
* C2L65_34005: ABC transporter permease [K02054]
* C2L65_17590: sugar ABC transporter permease [K02054]
* C2L65_34615: ABC transporter permease [K02054]
* C2L65_32100: ABC transporter permease [K02054]
* C2L65_01205: acriflavin resistance protein [K02054]
* C2L65_32420: ABC transporter permease [K02054]
* C2L65_39360: ABC transporter permease [K02054]
* C2L65_31090: ABC transporter permease [K02054]
* C2L65_24410: ABC transporter permease [K02054]
* C2L65_28805: ABC transporter permease [K02054]
* C2L65_34015: polyamine ABC transporter ATP-binding protein [K02052]
* C2L65_17585: ABC transporter ATP-binding protein [K02052]
* C2L65_34620: ABC transporter ATP-binding protein [K02052]
* C2L65_28815: polyamine ABC transporter ATP-binding protein [K02052]
* C2L65_32095: ABC transporter ATP-binding protein [K02052]
* C2L65_05400: ABC transporter ATP-binding protein [K02052]
* C2L65_01215: polyamine ABC transporter ATP-binding protein [K02052]
* C2L65_32405: polyamine ABC transporter ATP-binding protein [K02052]
* C2L65_39350: polyamine ABC transporter ATP-binding protein [K02052]
* C2L65_24400: polyamine ABC transporter ATP-binding protein [K02052]
* C2L65_31100: ABC transporter ATP-binding protein [K02052]
* C2L65_34030: amino acid ABC transporter substrate-binding protein [K01999]
* C2L65_00590: branched-chain amino acid ABC transporter substrate-binding protein [K01999]
* C2L65_10635: branched-chain amino acid ABC transporter substrate-binding protein [K01999]
* C2L65_30080: ABC transporter substrate-binding protein [K01999]
* C2L65_17690: ABC transporter substrate-binding protein [K01999]
* C2L65_38655: amino acid ABC transporter substrate-binding protein [K01999]
* C2L65_41530: branched-chain amino acid ABC transporter substrate-binding protein [K01999]
* C2L65_01080: branched-chain amino acid ABC transporter substrate-binding protein [K01999]
* C2L65_32160: branched-chain amino acid ABC transporter substrate-binding protein [K01999]
* C2L65_45085: branched chain amino acid ABC transporter substrate-binding protein [K01999]
* C2L65_15695: branched-chain amino acid ABC transporter substrate-binding protein [K01999]
* C2L65_19815: branched-chain amino acid ABC transporter substrate-binding protein [K01999]
* C2L65_09825: branched-chain amino acid ABC transporter substrate-binding protein [K01999]
* C2L65_03075: branched-chain amino acid ABC transporter substrate-binding protein [K01999]
* C2L65_11670: branched-chain amino acid ABC transporter substrate-binding protein [K01999]
* C2L65_15820: branched-chain amino acid ABC transporter substrate-binding protein [K01999]
* C2L65_15825: branched-chain amino acid ABC transporter substrate-binding protein [K01999]
* C2L65_15840: ABC transporter permease [K01999]
* C2L65_41120: branched-chain amino acid ABC transporter substrate-binding protein [K01999]
* C2L65_37595: ABC transporter permease [K01999]
* C2L65_30980: branched-chain amino acid ABC transporter substrate-binding protein [K01999]
* C2L65_30260: branched-chain amino acid ABC transporter substrate-binding protein [K01999]
* C2L65_32770: branched-chain amino acid ABC transporter substrate-binding protein [K01999]
* C2L65_34035: branched-chain amino acid ABC transporter permease [K01997]
* C2L65_04875: branched-chain amino acid ABC transporter permease [K01997]
* C2L65_30075: branched-chain amino acid ABC transporter permease [K01997]
* C2L65_17675: ABC transporter permease [K01997]
* C2L65_03080: branched-chain amino acid ABC transporter permease [K01997]
* C2L65_15815: branched-chain amino acid ABC transporter permease [K01997]
* C2L65_15835: branched-chain amino acid ABC transporter permease [K01997]
* C2L65_30070: ABC transporter ATP-binding protein [K01995]
* C2L65_34040: ABC transporter [K01995]
* C2L65_04880: branched-chain amino acid ABC transporter permease [K01995]
* C2L65_15810: metal-dependent hydrolase [K01995]
* C2L65_03085: ABC transporter ATP-binding protein [K01998]
* C2L65_15830: branched-chain amino acid ABC transporter permease [K01998]
* C2L65_04885: ABC transporter ATP-binding protein [K01995]
* C2L65_17680: ABC transporter ATP-binding protein [K01995]
* C2L65_03090: ABC transporter ATP-binding protein [K01995]
* C2L65_15850: ABC transporter ATP-binding protein [K01995]
* C2L65_34045: ABC transporter ATP-binding protein [K01996]
* C2L65_04890: ABC transporter ATP-binding protein [K01996]
* C2L65_17685: ABC transporter ATP-binding protein [K01996]
* C2L65_03095: ABC transporter ATP-binding protein [K01996]
* C2L65_15805: ABC transporter ATP-binding protein [K01996]
* C2L65_15845: ABC transporter ATP-binding protein [K01996]
* C2L65_23595: enoyl-CoA hydratase [K13816]
* C2L65_23590: cyclic di-GMP phosphodiesterase [K14051; EC 3.1.4.52]
* C2L65_09270: long-chain fatty acid--CoA ligase [K01897; EC 6.2.1.3]
* C2L65_44665: acyl-CoA synthetase [K01897; EC 6.2.1.3]
* C2L65_37360: long-chain fatty acid--CoA ligase [K01897; EC 6.2.1.3]
* C2L65_13860: long-chain-fatty-acid--CoA ligase [K01897; EC 6.2.1.3]
* C2L65_39140: long-chain fatty acid--CoA ligase [K01897; EC 6.2.1.3]
* C2L65_02660: AMP-binding protein [K01897; EC 6.2.1.3]
* C2L65_38400: Crp/Fnr family transcriptional regulator [K10914]
* C2L65_38415: Crp/Fnr family transcriptional regulator [K10914]
* C2L65_16290: Crp/Fnr family transcriptional regulator [K10914]
* C2L65_27700: Crp/Fnr family transcriptional regulator [K10914]
* C2L65_02470: transcriptional repressor [K09823]
* C2L65_21130: transcriptional repressor [K09823]
* C2L65_09600: IclR family transcriptional regulator [K20329]
* ribA (C2L65_21750): GTP cyclohydrolase II [K01497; EC 3.5.4.25]
* ribD (C2L65_03270): bifunctional diaminohydroxyphosphoribosylaminopyrimidine deaminase/5-amino-6-(5-phosphoribosylamino)uracil reductase RibD [K11752; EC 3.5.4.26, 1.1.1.193]
* C2L65_02420: multidrug transporter [K18139]
* C2L65_22310: RND transporter [K18139]
* C2L65_03420: RND transporter [K18139]
* C2L65_41480: multidrug transporter [K18139]
* C2L65_17910: peptide ABC transporter substrate-binding protein [K15580]
* oppB (C2L65_17905): oligopeptide transporter permease [K15581]
* C2L65_17900: peptide ABC transporter permease [K15582]
* oppD (C2L65_17895): ABC transporter ATP-binding protein [K15583]
* C2L65_17890: ABC transporter ATP-binding protein [K10823]
* C2L65_18845: ABC transporter substrate-binding protein [K02035]
* C2L65_35500: peptide ABC transporter substrate-binding protein [K02035]
* C2L65_17100: ABC transporter substrate-binding protein [K02035]
* C2L65_31955: ABC transporter substrate-binding protein [K02035]
* C2L65_02920: peptide ABC transporter substrate-binding protein [K02035]
* C2L65_32355: ABC transporter substrate-binding protein [K02035]
* C2L65_18850: ABC transporter permease [K02033]
* C2L65_17095: ABC transporter permease [K02033]
* C2L65_31960: ABC transporter permease [K02033]
* C2L65_02915: ABC transporter permease [K02033]
* C2L65_32360: ABC transporter permease [K02033]
* C2L65_18855: ABC transporter permease [K02034]
* C2L65_17090: ABC transporter permease [K02034]
* C2L65_31965: ABC transporter permease [K02034]
* C2L65_02910: ABC transporter permease [K02034]
* C2L65_32365: ABC transporter permease [K02034]
* C2L65_18860: ABC transporter ATP-binding protein [K02031]
* C2L65_17085: ABC transporter ATP-binding protein [K02031]
* dppD (C2L65_31945): ABC transporter ATP-binding protein [K02031]
* C2L65_02905: ABC transporter ATP-binding protein [K02031]
* C2L65_32370: ABC transporter ATP-binding protein [K02031]
* C2L65_31950: ABC transporter ATP-binding protein [K02032]
* C2L65_16110: membrane protein insertase YidC [K03217]
* C2L65_14760: preprotein translocase subunit SecE [K03073]
* C2L65_10610: preprotein translocase subunit SecG [K03075]
* C2L65_14590: preprotein translocase subunit SecY [K03076]
* C2L65_13060: preprotein translocase subunit YajC [K03210]
* C2L65_13755: preprotein translocase subunit SecA [K03070; EC 7.4.2.8]
* C2L65_01525: signal recognition particle-docking protein FtsY [K03110]
* C2L65_01325: protein-export protein SecB [K03071]
* C2L65_13640: signal recognition particle protein [K03106; EC 3.6.5.4]
* C2L65_23265: phospholipase C, phosphocholine-specific [K01114; EC 3.1.4.3]
* C2L65_31495: phospholipase [K01114; EC 3.1.4.3]
* C2L65_05190: phospholipase C, phosphocholine-specific [K01114; EC 3.1.4.3]
* C2L65_43150: phospholipase [K01114; EC 3.1.4.3]
* C2L65_22185: phosphoesterase [K01114; EC 3.1.4.3]
